Protein lipoylation via endogenous pathway in Steroidobacter denitrificans

Class: Protein modification. Proteins placed by automatic annotation (unreviewed entries).

Sub-pathway: protein N(6)-(lipoyl)lysine from octanoyl-[acyl-carrier-protein]
Step 1 of 2: lipoyl(octanoyl) transferase (EC 2.3.1.181). Genes: lipB (ACG33_06340, A0A127FAU3)
  octanoyl-[ACP] + L-lysyl-[protein] = N(6)-octanoyl-L-lysyl-[protein] + holo-[ACP] + H(+) [RHEA:17665]
Step 2 of 2: lipoyl synthase (EC 2.8.1.8). Genes: lipA (ACG33_06335, A0A127FAZ5)
  [[Fe-S] cluster scaffold protein carrying a second [4Fe-4S](2+) cluster] + N(6)-octanoyl-L-lysyl-[protein] + 2 oxidized [2Fe-2S]-[ferredoxin] + 2 S-adenosyl-L-methionine + 4 H(+) = [[Fe-S] cluster scaffold protein] + N(6)-[(R)-dihydrolipoyl]-L-lysyl-[protein] + 4 Fe(3+) + 2 hydrogen sulfide + 2 5'-deoxyadenosine + 2 L-methionine + 2 reduced [2Fe-2S]-[ferredoxin] [RHEA:16585]
